# Cellular respiration > pyruvate oxidation > mitochondrial pyruvate dehydrogenase complex

Organism: Spirodela polyrhiza
Source: MapMan bin assignment (PLAZA 5.0)

Cellular respiration > pyruvate oxidation > mitochondrial pyruvate dehydrogenase complex > component E1 heterodimer (2):
Spipo6G0001000, Spipo6G0025500

Cellular respiration > pyruvate oxidation > mitochondrial pyruvate dehydrogenase complex > component E2 (2):
- Spipo11G0004500
- Spipo3G0012700

Cellular respiration > pyruvate oxidation > mitochondrial pyruvate dehydrogenase complex > dihydrolipoamide dehydrogenase component E3 (1):
Spipo6G0029900

Cellular respiration > pyruvate oxidation > mitochondrial pyruvate dehydrogenase complex > regulation (2):
- Spipo6G0031100
- Spipo3G0070300

Identifier: 2.2.1
Parent bin: Cellular respiration > pyruvate oxidation
Child terms with annotated genes: Cellular respiration > pyruvate oxidation > mitochondrial pyruvate dehydrogenase complex > component E1 heterodimer (2); Cellular respiration > pyruvate oxidation > mitochondrial pyruvate dehydrogenase complex > component E2 (2); Cellular respiration > pyruvate oxidation > mitochondrial pyruvate dehydrogenase complex > dihydrolipoamide dehydrogenase component E3 (1); Cellular respiration > pyruvate oxidation > mitochondrial pyruvate dehydrogenase complex > regulation (2)
